One subsystem of Path2Models BMID000000141934, a genome-scale metabolic model of Candida tropicalis (strain ATCC MYA-3404 / T1): 6 reactions and 3 genes.
The model assigns no subsystems; reactions are grouped by the KEGG pathway of their KEGG reaction, so a group may be only a fragment of its pathway. Arrows are two-way because the pipeline did not curate directions.

1. R07771, EC 2.7.7.63
   AMP + a [lipoyl-carrier protein] N6-lipoyl-L-lysine <-> lipoyl-AMP(1-) + apoprotein  (intracellular)
   Genes: CTRG_05389
   KEGG R07771

2. ATP:lipoate adenylyltransferase, EC 2.7.7.63
   H(+) + lipoate + ATP <-> diphosphate(3-) + lipoyl-AMP(1-)  (intracellular)
   Genes: CTRG_05389
   KEGG R07770

3. lipoyl-[acp]:protein N6-lipoyltransferase, EC 2.3.1.181
   holo-[acyl-carrier protein] + a [lipoyl-carrier protein] N6-lipoyl-L-lysine <-> Lipoyl-[acp] + apoprotein  (intracellular)
   Genes: CTRG_04781
   KEGG R07769

4. octanoyl-[acp]:sulfur sulfurtransferase, EC 2.8.1.8
   2 5'-deoxyadenosine + 2 L-methionine zwitterion + Lipoyl-[acp] <-> 2 S-adenosyl-L-methionine + 2 a sulfur acceptor + octanoyl-[acyl-carrier protein]  (intracellular)
   Genes: LAB5 [CTRG_00165]
   KEGG R07768

5. protein N6-(octanoyl)lysine:sulfur sulfurtransferase, EC 2.8.1.8
   2 5'-deoxyadenosine + 2 L-methionine zwitterion + a [lipoyl-carrier protein] N6-lipoyl-L-lysine <-> 2 S-adenosyl-L-methionine + Protein N6-(octanoyl)lysine + 2 a sulfur acceptor  (intracellular)
   Genes: LAB5 [CTRG_00165]
   KEGG R07767

6. octanoyl-[acp]:protein N6-octanoyltransferase, EC 2.3.1.181
   apoprotein + octanoyl-[acyl-carrier protein] <-> Protein N6-(octanoyl)lysine + holo-[acyl-carrier protein]  (intracellular)
   Genes: CTRG_04781
   KEGG R07766

Genes: LAB5, CTRG_04781, CTRG_05389

Subsystem: Lipoic acid metabolism